# Glycolysis / Gluconeogenesis - Streptococcus lingualis
KEGG pathway slin00010
Organism: Streptococcus lingualis (Prokaryotes > Bacteria > Bacilli > Streptococcus)
The steps and any description are KEGG's general ones. This genome's genes are matched to them by orthology.
Only part of this genome's gene assignments is listed here.
Class: Metabolism > Carbohydrate metabolism

## Glycolysis (Embden-Meyerhof pathway), glucose => pyruvate (module M00001, complete in this genome)
1. alpha-D-Glucose => alpha-D-Glucose 6-phosphate. ATP + alpha-D-Glucose <=> ADP + alpha-D-Glucose 6-phosphate (R01786, EC 2.7.1.2). Catalysed by glucokinase: SM123_05430.
2. alpha-D-Glucose 6-phosphate <=> D-Fructose 6-phosphate. Reaction R13199.
3. D-Fructose 6-phosphate => D-Fructose 1,6-bisphosphate. ATP + D-Fructose 6-phosphate <=> ADP + D-Fructose 1,6-bisphosphate (R00756, EC 2.7.1.11). Catalysed by 6-phosphofructokinase 1: pfkA (SM123_06935).
4. D-Fructose 1,6-bisphosphate <=> Glycerone phosphate + D-Glyceraldehyde 3-phosphate. Reaction R01068.
5. Glycerone phosphate <=> D-Glyceraldehyde 3-phosphate. D-Glyceraldehyde 3-phosphate <=> Glycerone phosphate (R01015, EC 5.3.1.1). Catalysed by triosephosphate isomerase (TIM): tpiA (SM123_03995).
6. D-Glyceraldehyde 3-phosphate <=> 3-Phospho-D-glyceroyl phosphate. D-Glyceraldehyde 3-phosphate + Orthophosphate + NAD+ <=> 3-Phospho-D-glyceroyl phosphate + NADH + H+ (R01061, EC 1.2.1.12). Catalysed by glyceraldehyde 3-phosphate dehydrogenase (phosphorylating): gap (SM123_01845).
7. 3-Phospho-D-glyceroyl phosphate <=> 3-Phospho-D-glycerate. Reaction R01512.
8. 3-Phospho-D-glycerate <=> 2-Phospho-D-glycerate. Reaction R01518.
9. 2-Phospho-D-glycerate <=> Phosphoenolpyruvate. 2-Phospho-D-glycerate <=> Phosphoenolpyruvate + H2O (R00658, EC 4.2.1.11). Catalysed by enolase 1/2/3: eno (SM123_04110).
10. Phosphoenolpyruvate => Pyruvate. ATP + Pyruvate <=> ADP + Phosphoenolpyruvate (R00200, EC 2.7.1.40). Catalysed by pyruvate kinase: pyk (SM123_06930).

## Further reactions
  Enzyme N6-(dihydrolipoyl)lysine <=> Enzyme N6-(lipoyl)lysine. Enzyme N6-(dihydrolipoyl)lysine + NAD+ <=> Enzyme N6-(lipoyl)lysine + NADH + H+ (R07618, EC 1.8.1.4). Catalysed by dihydrolipoyl dehydrogenase: lpdA (SM123_05615).
  alpha-D-Glucose <=> beta-D-Glucose (R01602, EC 5.1.3.3). Catalysed by aldose 1-epimerase: SM123_00495.
  beta-D-Glucose => beta-D-Glucose 6-phosphate. ATP + beta-D-Glucose <=> ADP + beta-D-Glucose 6-phosphate (R01600, EC 2.7.1.2). Catalysed by glucokinase: SM123_05430.
  (S)-Lactate <=> Pyruvate. (S)-Lactate + NAD+ <=> Pyruvate + NADH + H+ (R00703, EC 1.1.1.27). Catalysed by L-lactate dehydrogenase: SM123_07595.
  Ethanol <=> Acetaldehyde. Ethanol + NAD+ <=> Acetaldehyde + NADH + H+ (R00754, EC 1.1.1.1). Catalysed by acetaldehyde dehydrogenase / alcohol dehydrogenase: adhE (SM123_00450); alcohol dehydrogenase, propanol-preferring: adhP (SM123_08570).

## Modules complete in this genome
  Glycolysis, core module involving three-carbon compounds (M00002)
  Glycolysis (Embden-Meyerhof pathway), glucose => pyruvate (M00001)
